Pathway: Vancomycin resistance - Acetomicrobium mobile
KEGG pathway amo01502
Organism: Acetomicrobium mobile (Prokaryotes > Bacteria > Synergistota > Acetomicrobium)
The steps and any description are KEGG's general ones. This genome's genes are matched to them by orthology.
Class: Human Diseases > Drug resistance: antimicrobial

Vancomycin (VCM) is a glycopeptide antibiotic agent that inhibits the synthesis of peptidolgycan in the production of bacterial cell walls. It is active in most Gram-positive bacteria and acts by binding to the D-Ala-D-Ala C-terminus of pentapeptide, thus blocking the addition of subunits to the peptidoglycan backbone. The resistance to VCM was first described among enterococci in the late 1980s in Europe. Subsequently, vancomycin-resistant enteococci (VRE) have been observed in many countries. The genes encoding resistance are carried on plasmids that can tranfer themselves from cell to cell and on tranponsons that can jump from plamids to the chromosome. Up to now, at least six resistance operon types are characterized, namely VanA, VanB, VanC, VanD, VanE and VanG. The VanA and VanB operons are detected on plasmids or in the chromosome, whereas the rest are found in the chromosome. In addition, Streptomyces, which is non-pathogenic, non-glycopeptide-producing actinomycete, also shows high-level resistance to VCM. In Streptomyces, novel genes (vanK and vanJ) are characterized with no counterparts found in the resistance clusters of pathogenic bacteria. The expression of vancomycin resistance pathway is induced by the VanS-VanR two component system, and D-Ala-D-Lac or D-Ala-D-Ser dipsipeptides are formed in place of D-Ala-D-Ala dipeptide. Thus, VCM cannot bind to pentadepsipeptide[D-Lac] or pentadepsipeptide[D-Ser]. The D-Ala-D-Lac variation shows high levels of resistance to VCM, especially in VanA type, wheras the D-Ala-D-Ser variation shows low levels of resistance. The modified pepidoglycan can interact with cross-linking enzymes (PBPs), thus cell wall is successfully formed.

## Genes
* Anamo_1971: D-alanyl-D-alanine dipeptidase [K08641; EC 3.4.13.22]
* Anamo_1511: D-alanine--D-alanine ligase [K01921; EC 6.3.2.4]
* Anamo_1863: ATP-grasp enzyme, D-alanine-D-alanine ligase [K01921; EC 6.3.2.4]
* Anamo_1864: ATP-grasp enzyme, D-alanine-D-alanine ligase [K01921; EC 6.3.2.4]
* Anamo_0404: alanine racemase [K01775; EC 5.1.1.1]
* Anamo_0884: UDP-N-acetylmuramoyl-tripeptide--D-alanyl-D-alanine ligase [K01929; EC 6.3.2.10]
* Anamo_0883: Phospho-N-acetylmuramoyl-pentapeptide-transferase [K01000; EC 2.7.8.13]
* Anamo_0880: UDP-N-acetylglucosamine:LPS N-acetylglucosamine transferase [K02563; EC 2.4.1.227]
